L-proline biosynthesis in Oryza sativa Indica Group

Class: Amino-acid biosynthesis. Proteins placed by automatic annotation (unreviewed entries).

Sub-pathway: L-glutamate 5-semialdehyde from L-glutamate
Step 2 of 2: glutamate-5-semialdehyde dehydrogenase (EC 1.2.1.41); glutamate 5-kinase (EC 2.7.2.11). Genes: OsI_04432 (B8AC46), OsI_20190 (B8AYT8)
  L-glutamate 5-semialdehyde + phosphate + NADP(+) = L-glutamyl 5-phosphate + NADPH + H(+) [RHEA:19541]
  L-glutamate + ATP = L-glutamyl 5-phosphate + ADP [RHEA:14877]

Sub-pathway: L-glutamate 5-semialdehyde from L-ornithine
Step 1 of 1: ornithine aminotransferase (EC 2.6.1.13). Genes: OsI_12793 (A2XK24), OsI_12787 (B8ANL7)
  a 2-oxocarboxylate + L-ornithine = L-glutamate 5-semialdehyde + an L-alpha-amino acid [RHEA:13877]
